L-phenylalanine degradation in Kangiella koreensis DSM 16069

Class: Amino-acid degradation. Proteins placed by automatic annotation (unreviewed entries).

Sub-pathway: acetoacetate and fumarate from L-phenylalanine
Step 1 of 6: phenylalanine 4-monooxygenase (EC 1.14.16.1). Genes: Kkor_1221 (C7RBJ8), Kkor_1520 (C7RCE0)
  (6R)-L-erythro-5,6,7,8-tetrahydrobiopterin + L-phenylalanine + O2 = (4aS,6R)-4a-hydroxy-L-erythro-5,6,7,8-tetrahydrobiopterin + L-tyrosine [RHEA:20273]
